# Ribosome biogenesis in eukaryotes - Nitrosopumilus maritimus
KEGG pathway nmr03008
Organism: Nitrosopumilus maritimus (Prokaryotes > Archaea > Nitrososphaerota > Nitrosopumilus)
Projected from a reference pathway through KEGG orthologs, so not all of it need apply to this organism.
Class: Genetic Information Processing > Translation

Ribosomes are the cellular factories responsible for making proteins. In eukaryotes, ribosome biogenesis involves the production and correct assembly of four rRNAs and about 80 ribosomal proteins. It requires hundreds of factors not present in the mature particle. In the absence of these proteins, ribosome biogenesis is stalled and cell growth is terminated even under optimal growth conditions. The primary pre-rRNA transcript is assembled into the 90S pre-ribosome, which contains both 40S and 60S assembly factors. Within this complex, the pre-rRNA is cleaved. pre-60S ribosomes are subjected to several sequential processing steps in the nucleoplasm involving numerous assembly intermediates before it is exported to the cytoplasm and matured into the 60S ribosomal subunit. The pre-40S ribosome is matured to the small ribosomal subunit in the cytoplasm by cleavage.

## Genes
- Nmar_1391: Pre-mRNA processing ribonucleoprotein, binding domain protein [K14564]
- Nmar_0076: RNA-binding protein Nop10p [K11130]
- Nmar_1625: Suppressor Mra1 family protein [K14568; EC 2.1.1.260]
- Nmar_0802: Ribonuclease P, Rpp29 [K03538; EC 3.1.26.5]
- Nmar_0237: putative translation initiation factor eIF-6 [K03264]
- Nmar_0430: Shwachman-Bodian-Diamond syndrome protein [K14574]
- Nmar_1535: conserved hypothetical protein [K18532; EC 2.7.4.3]
- Nmar_1410: Non-specific serine/threonine protein kinase [K07178; EC 2.7.11.1]
